Pathway: Cysteine and methionine metabolism - Dermochelys coriacea (leatherback sea turtle)
KEGG pathway dcc00270
Organism: Dermochelys coriacea (leatherback sea turtle) (Eukaryotes > Animals > Reptiles > Testudines)
Derived from the reference map by orthology, which does not show that the pathway is active here.
Class: Metabolism > Amino acid metabolism

Methionine salvage pathway (module M00034, complete in this genome):
(1) L-Methionine => S-Adenosyl-L-methionine. Orthophosphate + Diphosphate + S-Adenosyl-L-methionine <=> ATP + L-Methionine + H2O (R00177, EC 2.5.1.6). Catalysed by S-adenosylmethionine synthetase: MAT2A (119848766), MAT1A (119859001), MAT2B (119860208).
(2) S-Adenosyl-L-methionine => S-Adenosylmethioninamine. S-Adenosyl-L-methionine + H+ <=> S-Adenosylmethioninamine + CO2 (R00178, EC 4.1.1.50). Catalysed by S-adenosylmethionine decarboxylase: AMD1 (119853250).
(3) S-Adenosylmethioninamine => 5'-Methylthioadenosine. S-Adenosylmethioninamine + Putrescine <=> 5'-Methylthioadenosine + Spermidine (R01920, EC 2.5.1.16). Catalysed by spermidine synthase: SRM (119845191).
(4) 5'-Methylthioadenosine => 5-Methylthio-D-ribose. Reaction R01401. No gene is listed for this step.
(5) 5-Methylthio-D-ribose => S-Methyl-5-thio-D-ribose 1-phosphate. Reaction R04143. No gene is listed for this step.
Alternative to steps 4-5: 5'-Methylthioadenosine => S-Methyl-5-thio-D-ribose 1-phosphate. 5'-Methylthioadenosine + Orthophosphate <=> Adenine + S-Methyl-5-thio-D-ribose 1-phosphate (R01402, EC 2.4.2.28). Catalysed by 5'-methylthioadenosine phosphorylase: MTAP (119855563); purine-nucleoside/S-methyl-5'-thioadenosine phosphorylase / adenosine deaminase: LACC1 (119850174).
(6) S-Methyl-5-thio-D-ribose 1-phosphate <=> S-Methyl-5-thio-D-ribulose 1-phosphate (R04420, EC 5.3.1.23). Catalysed by methylthioribose-1-phosphate isomerase: MRI1 (119845883).
(7) S-Methyl-5-thio-D-ribulose 1-phosphate => 2,3-Diketo-5-methylthiopentyl-1-phosphate. S-Methyl-5-thio-D-ribulose 1-phosphate <=> 2,3-Diketo-5-methylthiopentyl-1-phosphate + H2O (R07392, EC 4.2.1.109). Catalysed by methylthioribulose-1-phosphate dehydratase: APIP (119857035).
(8) 2,3-Diketo-5-methylthiopentyl-1-phosphate => 2-Hydroxy-3-keto-5-methylthiopentenyl-1-phosphate. Reaction R07393. No gene is listed for this step.
(9) 2-Hydroxy-3-keto-5-methylthiopentenyl-1-phosphate => 1,2-Dihydroxy-5-(methylthio)pent-1-en-3-one. Reaction R07394. No gene is listed for this step.
Alternative to steps 8-9: 2,3-Diketo-5-methylthiopentyl-1-phosphate => 1,2-Dihydroxy-5-(methylthio)pent-1-en-3-one. 2,3-Diketo-5-methylthiopentyl-1-phosphate + H2O <=> 1,2-Dihydroxy-5-(methylthio)pent-1-en-3-one + Orthophosphate (R07395, EC 3.1.3.77). Catalysed by enolase-phosphatase E1: ENOPH1 (119854232).
(10) 1,2-Dihydroxy-5-(methylthio)pent-1-en-3-one => 4-Methylthio-2-oxobutanoic acid. 1,2-Dihydroxy-5-(methylthio)pent-1-en-3-one + Oxygen <=> 4-Methylthio-2-oxobutanoic acid + Formate (R07364, EC 1.13.11.54). Catalysed by 1,2-dihydroxy-3-keto-5-methylthiopentene dioxygenase: ADI1 (119854043).
(11) 4-Methylthio-2-oxobutanoic acid => L-Methionine. 4-Methylthio-2-oxobutanoic acid + L-Glutamate <=> L-Methionine + 2-Oxoglutarate (R07396, EC 2.6.1.5). Catalysed by tyrosine aminotransferase: TAT (119841262).

Methionine degradation (module M00035, complete in this genome):
(1) L-Methionine => S-Adenosyl-L-methionine. Reaction R00177 (MAT2A, MAT1A, MAT2B), as in step 1 of module M00034.
(2) S-Adenosyl-L-methionine => S-Adenosyl-L-homocysteine. S-Adenosyl-L-methionine + DNA cytosine <=> S-Adenosyl-L-homocysteine + 5-Methylcytosine in DNA (R04858, EC 2.1.1.37). Catalysed by DNA (cytosine-5)-methyltransferase 1: DNMT1 (119845894); DNA (cytosine-5)-methyltransferase 3: DNMT3A (119852846).
(3) S-Adenosyl-L-homocysteine => L-Homocysteine. S-Adenosyl-L-homocysteine + H2O <=> Adenosine + L-Homocysteine (R00192, EC 3.13.2.1). Catalysed by adenosylhomocysteinase: AHCY (119841924), AHCYL1 (119846276), AHCYL2 (119852699).
(4) L-Serine + L-Homocysteine => L-Cystathionine. L-Serine + L-Homocysteine <=> L-Cystathionine + H2O (R01290, EC 4.2.1.22). Catalysed by cystathionine beta-synthase: 119855182, 119861414.

Further reactions:
L-Cystathionine => L-Homocysteine. L-Cystathionine + H2O <=> L-Homocysteine + Ammonia + Pyruvate (R01286, EC 4.4.1.13). Catalysed by kynurenine---oxoglutarate transaminase / cysteine-S-conjugate beta-lyase / glutamine---phenylpyruvate transaminase: KYAT1 (119844188), KYAT3 (119860261).
L-Homocysteine => L-Methionine. 5-Methyltetrahydrofolate + L-Homocysteine <=> Tetrahydrofolate + L-Methionine (R00946, EC 2.1.1.13). Catalysed by 5-methyltetrahydrofolate--homocysteine methyltransferase: MTR (119853353).
L-Cystathionine <=> L-Cysteine. L-Cystathionine + H2O <=> L-Cysteine + Ammonia + 2-Oxobutanoate (R01001, EC 4.4.1.1). Catalysed by cystathionine gamma-lyase: CTH (119859691).
4-Methylthio-2-oxobutanoic acid => L-Methionine. L-Methionine + H2O + Oxygen <=> 4-Methylthio-2-oxobutanoic acid + Ammonia + Hydrogen peroxide (R00648, EC 1.4.3.2). Catalysed by L-amino-acid oxidase: 119842483, 119842484, 119843047, 119843050.
S-Adenosyl-L-methionine => S-Adenosyl-L-homocysteine. S-Adenosyl-L-methionine + Glycine <=> S-Adenosyl-L-homocysteine + Sarcosine (R00367, EC 2.1.1.20). Catalysed by glycine N-methyltransferase: GNMT (119853338).
S-Adenosylmethioninamine => 5'-Methylthioadenosine. S-Adenosylmethioninamine + Spermidine <=> 5'-Methylthioadenosine + Spermine (R02869, EC 2.5.1.22). Catalysed by spermine synthase: SMS (119846230).
1,2-Dihydroxy-5-(methylthio)pent-1-en-3-one => 3-(Methylthio)propanoate. 1,2-Dihydroxy-5-(methylthio)pent-1-en-3-one + Oxygen <=> 3-(Methylthio)propanoate + Formate + CO (R07363, EC 1.13.11.53). Catalysed by 1,2-dihydroxy-3-keto-5-methylthiopentene dioxygenase: ADI1.
L-Homocysteine => L-Methionine. Betaine + L-Homocysteine <=> N,N-Dimethylglycine + L-Methionine (R02821, EC 2.1.1.5). Catalysed by betaine-homocysteine S-methyltransferase: 119855822.
2-Oxobutanoate <=> (S)-2-Aminobutanoate. (S)-2-Aminobutanoate + 2-Oxoglutarate <=> 2-Oxobutanoate + L-Glutamate (R10991, EC 2.6.1.42). Catalysed by branched-chain amino acid aminotransferase: BCAT2 (119847141), BCAT1 (119855961).
(S)-2-Aminobutanoate => gamma-L-Glutamyl-L-2-aminobutyrate. ATP + L-Glutamate + (S)-2-Aminobutanoate <=> ADP + Orthophosphate + gamma-L-Glutamyl-L-2-aminobutyrate (R10993, EC 6.3.2.2). Catalysed by glutamate---cysteine ligase catalytic subunit: GCLC (119852496); glutamate---cysteine ligase regulatory subunit: GCLM (119860391).
gamma-L-Glutamyl-L-2-aminobutyrate => Ophthalmate. ATP + gamma-L-Glutamyl-L-2-aminobutyrate + Glycine <=> ADP + Orthophosphate + Ophthalmate (R10994, EC 6.3.2.3). Catalysed by glutathione synthase: GSS (119841901).
2-Oxobutanoate <=> (S)-2-Aminobutanoate. L-Alanine + 2-Oxobutanoate <=> Pyruvate + (S)-2-Aminobutanoate (R10992, EC 2.6.1.44). Catalysed by alanine-glyoxylate transaminase / (R)-3-amino-2-methylpropionate-pyruvate transaminase: AGXT2 (119855626).
L-Cysteine <=> Pyruvate. L-Cysteine + H2O <=> Hydrogen sulfide + Pyruvate + Ammonia (R00782, EC 4.4.1.1, 4.4.1.13). Catalysed by kynurenine---oxoglutarate transaminase / cysteine-S-conjugate beta-lyase / glutamine---phenylpyruvate transaminase: KYAT1, KYAT3; cystathionine gamma-lyase: CTH.
L-Cysteine => 3-Sulfino-L-alanine. L-Cysteine + Oxygen <=> 3-Sulfino-L-alanine (R00893, EC 1.13.11.20). Catalysed by cysteine dioxygenase: CDO1 (119855887).
3-Sulfino-L-alanine => 3-Sulfinylpyruvate. 3-Sulfino-L-alanine + 2-Oxoglutarate <=> 3-Sulfinylpyruvate + L-Glutamate (R02619, EC 2.6.1.1). Catalysed by aspartate aminotransferase, cytoplasmic: GOT1L1 (119848561), GOT1 (119859403); aspartate aminotransferase, mitochondrial: GOT2 (119841224).
L-Cysteine <=> Mercaptopyruvate. L-Cysteine + 2-Oxoglutarate <=> Mercaptopyruvate + L-Glutamate (R00895, EC 2.6.1.3). Catalysed by cysteine transaminase: CISD1 (119859562).
Mercaptopyruvate => 3-Mercaptolactate. 3-Mercaptolactate + NAD+ <=> Mercaptopyruvate + NADH + H+ (R03104, EC 1.1.1.27). Catalysed by L-lactate dehydrogenase: LDHB (119845795), LDHA (119856669).
Mercaptopyruvate => Pyruvate. Mercaptopyruvate + Thioredoxin <=> Hydrogen sulfide + Pyruvate + Thioredoxin disulfide (R03105, EC 2.8.1.2). Catalysed by thiosulfate/3-mercaptopyruvate sulfurtransferase: TST (119849652), MPST (119857179).
L-Cysteine <=> Mercaptopyruvate. L-Cysteine + 2-Oxoglutarate <=> Mercaptopyruvate + Glutamate (R00896, EC 2.6.1.1). Catalysed by aspartate aminotransferase, cytoplasmic: GOT1L1, GOT1; aspartate aminotransferase, mitochondrial: GOT2.
L-Cysteate <=> 3-Sulfopyruvate. L-Cysteate + 2-Oxoglutarate <=> 3-Sulfopyruvate + L-Glutamate (R02433, EC 2.6.1.1). Catalysed by aspartate aminotransferase, cytoplasmic: GOT1L1, GOT1; aspartate aminotransferase, mitochondrial: GOT2.
L-Cystine => Thiocysteine. L-Cystine + H2O <=> Pyruvate + Ammonia + Thiocysteine (R02408, EC 4.4.1.1, 4.4.1.13). Catalysed by kynurenine---oxoglutarate transaminase / cysteine-S-conjugate beta-lyase / glutamine---phenylpyruvate transaminase: KYAT1, KYAT3; cystathionine gamma-lyase: CTH.
L-Serine => Dehydroalanine. L-Serine <=> Dehydroalanine + H2O (R00590, EC 4.3.1.17). Catalysed by L-serine/L-threonine ammonia-lyase: 119843740, 119843817.
O-Phospho-L-serine <=> 3-Phosphonooxypyruvate. O-Phospho-L-serine + 2-Oxoglutarate <=> 3-Phosphonooxypyruvate + L-Glutamate (R04173, EC 2.6.1.52). Catalysed by phosphoserine aminotransferase: PSAT1 (119856238).
3-Phosphonooxypyruvate <=> 3-Phospho-D-glycerate. 3-Phospho-D-glycerate + NAD+ <=> 3-Phosphonooxypyruvate + NADH + H+ (R01513, EC 1.1.1.95). Catalysed by D-3-phosphoglycerate dehydrogenase / 2-oxoglutarate reductase: PHGDH (119860660).
(2R)-3-Sulfolactate <=> 3-Sulfopyruvate. (2R)-3-Sulfolactate + NAD+ <=> 3-Sulfopyruvate + NADH + H+ (R07136, EC 1.1.1.37). Catalysed by malate dehydrogenase: MDH1 (119853344); malate dehydrogenase: MDH2 (119844709).

Modules complete in this genome:
Methionine degradation (M00035)
Methionine salvage pathway (M00034)
Cysteine biosynthesis, homocysteine + serine => cysteine (M00338)
